Serine biosynthesis in Cohnella candidum 18JY8-7

Genome GCF_003713065.1 (Bacilli); 3 of 4 orthologous groups present.

- SerA, Phosphoglycerate dehydrogenase (COG0111; EC 1.1.1.95): EAV92_RS09375 (WP_123040837.1, 530 aa), EAV92_RS16165 (WP_123042060.1, 319 aa), EAV92_RS21895 (WP_123043053.1, 319 aa), EAV92_RS22730 (WP_123043194.1, 316 aa)
- SerC, Phosphoserine aminotransferase (COG1932; EC 2.6.1.52): EAV92_RS13730 (WP_123041628.1, 362 aa)
- GlyA, Glycine/serine hydroxymethyltransferase (COG0112; EC 2.1.2.1): EAV92_RS17660 (WP_123042312.1, 415 aa)
Not found in this genome: SerB (COG0560)
